Lipid metabolism > lipid A biosynthesis > lipid-A-disaccharide synthase (LpxB)
Medicago truncatula, MapMan bin assignment (PLAZA 5.0)

Identifier: 5.6.4
Parent bin: Lipid metabolism > lipid A biosynthesis

Genes assigned to this bin (1):
- Medtr8g012965
